Target: A6J2U6
Organism: Rattus norvegicus (translated from human by orthology)
Identifier: A6J2U6

Regulation collected from pathway and interaction resources:
Dkk1 inhibits A6J2U6 [ACSN, CellChatDB-cofactors; PMID 11448771, 17804805, 22807036]
Frzb activates (majority of sources) or inhibits A6J2U6 [CellChatDB-cofactors, CellPhoneDB, SIGNOR, SignaLink3; PMID 9326585, 23331499]
Wif1 activates (majority of sources) or inhibits A6J2U6 [CellChatDB-cofactors, CellPhoneDB, SIGNOR, SignaLink3, Wang; PMID 10201374, 23331499]
Signalling regulators without a cited paper, each inhibits A6J2U6: A0A8J8XL70, A6HVT2, A6IW64, D3ZDG4, Igfbp4, Notum, Sost, Sostdc1 [CellChatDB-cofactors]; A6IW39, A6JHB1, Cer1, Sfrp2, Sfrp4 [CellChatDB-cofactors, CellPhoneDB, Wang]
Signalling regulators without a cited paper, each activates A6J2U6: A6HQV2, A6K9B6, Gli2 [Wang]; A6IS66, Rspo2, Rspo3, Rspo4 [CellChatDB-cofactors]; Porcn [CellChatDB-cofactors, Wang]
Prdm14 regulates transcription of A6J2U6 [HOCOMOCO, PAZAR, DoRothEA confidence C; PMID 20953172]